Pathway: Glyoxylate and dicarboxylate metabolism - Methanocaldococcus infernus
KEGG pathway mif00630
Organism: Methanocaldococcus infernus (Prokaryotes > Archaea > Methanobacteriota > Methanocaldococcus)
Projected from a reference pathway through KEGG orthologs, so not all of it need apply to this organism.
Class: Metabolism > Carbohydrate metabolism

## Reactions
Acetyl-CoA => Acetoacetyl-CoA. 2 Acetyl-CoA <=> CoA + Acetoacetyl-CoA (R00238, EC 2.3.1.9). Catalysed by acetyl-CoA C-acetyltransferase: Metin_0059.
(S)-Malate <=> Oxaloacetate. (S)-Malate + NAD+ <=> Oxaloacetate + NADH + H+ (R00342, EC 1.1.1.37). Catalysed by malate dehydrogenase: Metin_1004.
L-Glutamate => L-Glutamine. ATP + L-Glutamate + Ammonia <=> ADP + Orthophosphate + L-Glutamine (R00253, EC 6.3.1.2). Catalysed by glutamine synthetase: Metin_0437.
